Organism: Oryza meyeriana var. granulata. Proteins placed by automatic annotation (unreviewed entries).

Sub-pathway: (R)-lactate from methylglyoxal
Step 1 of 2: lactoylglutathione lyase (EC 4.4.1.5). Genes: E2562_037724 (A0A6G1ETY5), E2562_038088 (A0A6G1EU69), E2562_019179 (A0A6G1FA04)
  (R)-S-lactoylglutathione = methylglyoxal + glutathione [RHEA:19069]

Pathway: methylglyoxal degradation (secondary metabolite metabolism) in Oryza meyeriana var. granulata.
